EMBL GEMs Actinoplanes philippinensis DSM 43019, a genome-scale metabolic model of Actinoplanes philippinensis DSM 43019: subsystems with one or two reactions
The model file names no subsystems; reactions are grouped by the subsystem or pathway that their identifiers have in BiGG, VMH, KEGG or MetaCyc, so a group may be only a fragment of its pathway.

Benzoate degradation
1. 3-oxoadipyl-CoA thiolase, EC 2.3.1.174
   CoA + 3-Oxoadipyl-CoA → Acetyl-CoA + Succinyl-CoA  (cytosol)
   Genes: WP_093619790.1 or WP_093620838.1

Urea cycle and metabolism of amino groups
1. 4-Aminobutyraldehyde:NAD+ oxidoreductase, EC 1.2.1.3
   4-Aminobutanal + H2O + NADP+ → 4-Aminobutanoate + 2 H+ + NADPH  (cytosol)
   Genes: WP_093618563.1

Pentose and glucuronate interconversions
1. Alpha-N-arabinofuranosidase
   2 H2O + Alpha-L-Arabinan (3 subunits) → 3 L-Arabinose  (extracellular space)
   Genes: WP_093621226.1

Aminosugars metabolism
1. Phosphoacetylglucosamine mutase, EC 5.4.2.3
   N-Acetyl-D-glucosamine 6-phosphate ⇌ N-Acetyl-D-glucosamine 1-phosphate  (cytosol)
   Genes: WP_093618720.1

Pyruvate Met
1. Acylphosphatase (2), EC 3.6.1.7
   Acetyl phosphate + H2O → Acetate + H+ + Phosphate  (cytosol)

Nucleotides
1. Adenylate kinase (d form)
   DAMP + DATP ⇌ 2 DADP  (cytosol)
   Genes: WP_093618747.1
2. Sulfate adenylyltransferase, EC 2.7.7.4
   ATP + H+ + Sulfate → Adenosine 5'-phosphosulfate + Diphosphate  (cytosol)
   Genes: WP_093619307.1 and WP_093619308.1

Purine synthesis
1. Adenosine kinase
   Adenosine + GTP → AMP + GDP + H+  (cytosol)
   Genes: WP_093610807.1
2. Adenosine kinase
   Adenosine + DGTP → AMP + DGDP + H+  (cytosol)
   Genes: WP_093610807.1

Transport of unknown mechanism
1. Acetamide transport, extracellular
   Acetamide [extracellular space] ⇌ Acetamide [cytosol]

Thiamine metabolism
1. 4 amino 5 hydroxymethyl 2 methylpyrimidine synthetase
   5-amino-1-(5-phospho-D-ribosyl)imidazole + 2 H+ → 4-Amino-5-hydroxymethyl-2-methylpyrimidine + Glycolaldehyde + Phosphate  (cytosol)
   Genes: WP_093618732.1

Coenzymes and prosthetic groups
1. 4 amino 5 hydroxymethyl 2 methylpyrimidine synthetase
   5-amino-1-(5-phospho-D-ribosyl)imidazole + H2O → 4-Amino-5-hydroxymethyl-2-methylpyrimidine + Glycolaldehyde + 0.5 O2 + Phosphate  (cytosol)
   Genes: WP_093618732.1

IMP Biosynthesis
1. Phosphoribosylaminoimidazole carboxylase, EC 4.1.1.21
   5-amino-1-(5-phospho-D-ribosyl)imidazole + CO2 ⇌ 5-amino-1-(5-phospho-D-ribosyl)imidazole-4-carboxylate + H+  (cytosol)
   Genes: (WP_093618561.1 and WP_093618590.1) or (WP_093618589.1 and WP_093618590.1)

Glycerolipid metabolism
1. Alcohol dehydrogenase  glycerol  NADP, EC 1.1.1.72
   D-Glyceraldehyde + H+ + NADPH → Glycerol + NADP+  (cytosol)
   Genes: WP_093620231.1 or WP_093620541.1
2. D-Glyceraldehyde dehydrogenase, EC 1.2.1.3
   D-Glyceraldehyde + H2O + NAD+ → (R)-Glycerate + 2 H+ + NADH  (cytosol)
   Genes: WP_093613450.1 or WP_093618563.1

Ubiquinone Biosynthesis
1. S-adenosylmethione:2-demthylmenaquinone methyltransferase (menaquinone 8)
   2-Demethylmenaquinone 8 + S-Adenosyl-L-methionine + H+ → S-Adenosyl-L-homocysteine + Menaquinol 8  (cytosol)
   Genes: WP_093620060.1

Starch metabolism
1. Amylose hydrolysis by alpha-1,4-amylase
   199 H2O + Amylose (n=300 repeat units, alpha-1,4-glc) → 100 D-Glucose + 100 Maltose  (extracellular space)
   Genes: WP_093612470.1

beta-Alanine metabolism
1. B alanine pyruvate aminotransferase, EC 2.6.1.18
   Beta-Alanine + Pyruvate ⇌ L-Alanine + Malonate semialdehyde  (cytosol)

Alternate Carbon and Nitrogen source, Amines and Polyamines Metabolism
1. Betaine-aldehyde dehydrogenase, EC 1.2.1.8
   Betaine aldehyde + H2O + NADP+ → Glycine betaine + 2 H+ + NADPH  (cytosol)
   Genes: WP_093609618.1 or WP_093619287.1

Cellulose Metabolism
1. Cellobiose phosphorylase, EC 2.4.1.20
   Phosphate + Cellobiose ⇌ D-Glucose 1-phosphate + D-Glucose  (cytosol)
   Genes: WP_093621953.1
2. Endoglucanase (beta-1,4 glc) (extracellular)
   124 H2O + Celluose (n=500 repeating units, beta-1,4 glc) → 125 Cellulose (n=4 repeating units)  (extracellular space)
   Genes: WP_093616294.1

Methanogenesis
1. CODH2r
   H2O + 2 Ferredoxin (oxidized) 2[4Fe-4S] + Carbon monoxide → CO2 + 2 H+ + 2 Ferredoxin (reduced) 2[4Fe-4S]  (cytosol)
   Genes: WP_093609104.1 and WP_093609106.1 and WP_093609850.1

cyanophycin metabolism
1. Cyanophycinase
   2 H2O + Cyanophycin (multi-Larginyl-poli [L--aspartic acid]) polimer (n+2) → L-Arginine + L-Aspartate + Cyanophycin (multi-Larginyl-poli [L--aspartic acid]) polimer (n)  (cytosol)
   Genes: WP_093613924.1
2. Cyanophycin sinthetase
   L-Arginine + L-Aspartate + 2 ATP + Cyanophycin (multi-Larginyl-poli [L--aspartic acid]) polimer (n) → 2 ADP + 2 H+ + 2 Phosphate + Cyanophycin (multi-Larginyl-poli [L--aspartic acid]) polimer (n+2)  (cytosol)
   Genes: WP_093613922.1

Folate biosynthesis
1. Dihydroneopterin aldolase
   Dihydroneopterin → Glycolaldehyde + 2 Amino 4 hydroxy 6 hydroxymethyl 7 8 dihydropteridine  (cytosol)
2. PABB, EC 2.6.1.85
   Chorismate + Ammonium → 4-amino-4-deoxychorismate + H2O  (cytosol)
   Genes: WP_093621363.1

UTP/CTP de novo Synthesis
1. DHORD3, EC 1.3.3.1
   (S)-Dihydroorotate + Menaquinone 6 ⇌ Orotate + Menaquinol 6  (cytosol)
   Genes: WP_093613824.1

Riboflavin metabolism
1. GTP cyclohydrolase II
   GTP + 3 H2O → Formate + 2 H+ + Diphosphate + 2 5 Diamino 6 hydroxy 4 5 phosphoribosylamino pyrimidine  (cytosol)
   Genes: WP_093610957.1 or WP_093612833.1 or WP_093613794.1
2. Diaminohydroxyphosphoribosylaminopyrimidine deaminase
   H+ + H2O + 2 5 Diamino 6 hydroxy 4 5 phosphoribosylamino pyrimidine → 5-Amino-6-(5'-phosphoribosylamino)uracil + Ammonium  (cytosol)
   Genes: WP_093612835.1 or WP_093613798.1

Methane metabolism
1. Formate dehydrogenase, EC 1.2.1.2
   Formate + NAD+ → CO2 + NADH  (cytosol)
   Genes: WP_093610083.1 and WP_093621434.1

Wood Ljungadhl Pathway
1. Formate Dehydrogenase(Ferredoxin dependent)
   CO2 + H+ + Ferredoxin (reduced form 4:2) → Formate + Ferredoxin (oxidized form 4:2)  (cytosol)
   Genes: WP_093609638.1

Energy Metabolism
1. Flavodoxin : nadp reductase
   2 Flavodoxin reduced + H+ + NADH + 2 NADP+ ⇌ 2 Flavodoxin semi oxidized + NAD+ + 2 NADPH  (cytosol)
2. NADH dehydrogenase
   3 H+ [cytosol] + NADH [cytosol] + Ubiquinone [cytosol] → NAD+ [cytosol] + 2 H+ [extracellular space] + Ubiquinol [cytosol]
   Genes: WP_093612106.1

Photosynthesis
1. Ferredoxin---NADP+ reductase, EC 1.18.1.2
   H+ + NADP+ + 2 Reduced ferredoxin ⇌ NADPH + 2 Oxidized ferredoxin  (cytosol)

Respiratory chain
1. FRDO, EC 1.18.1.2
   NADP+ + Reduced ferredoxin ⇌ H+ + NADPH + Oxidized ferredoxin  (cytosol)
   Genes: WP_093619626.1 and WP_093619627.1

One carbon pool by folate
1. Glycine cleavage complex, EC 2.1.2.10
   5,6,7,8-Tetrahydrofolate + S Aminomethyldihydrolipoylprotein → 5,10-Methylenetetrahydrofolate + Ammonium + Dihydrolipolprotein  (cytosol)
   Genes: WP_093608791.1 or WP_093610845.1

Putative Transporters
1. D-glucarate transport via proton symport, reversible
   D-Glucarate [extracellular space] + H+ [extracellular space] ⇌ D-Glucarate [cytosol] + H+ [cytosol]
   Genes: WP_093614477.1

Glyoxylate and dicarboxylate metabolism
1. Glycolate oxidase, EC 1.1.3.15
   Glycolate + O2 → Glyoxylate + Hydrogen peroxide  (cytosol)
   Genes: WP_093620647.1 or WP_093620980.1 or (WP_093616246.1 and WP_093616248.1 and WP_093616697.1)
2. Glyoxylate oxidase
   Glyoxylate + H2O + NAD+ → 2 H+ + NADH + Oxalate  (cytosol)
   Genes: WP_093613450.1 or WP_093618563.1

Glyoxylate Metabolism
1. Glycerate kinase, EC 2.7.1.31
   ATP + (R)-Glycerate → 3-Phospho-D-glycerate + ADP + H+  (cytosol)
   Genes: WP_093610811.1
2. Glycolate dehydrogenase (NAD), EC 1.1.1.79
   Glyoxylate + H+ + NADH → Glycolate + NAD+  (cytosol)
   Genes: WP_093615604.1

Glycogen Metabolism
1. Glycogen hydrolysis by samylases
   1124 H2O + Glycogen (n=1500 repeat units) (glc alpha 1,4/6 glc) → 750 D-Glucose + 375 Maltose  (extracellular space)
   Genes: WP_093612470.1

Calvin cycle/Pentose phosphate pathway
1. Glyoxalase I; Ni-dependent, EC 4.4.1.5
   (R)-S-Lactoylglutathione ⇌ Reduced glutathione + Methylglyoxal  (cytosol)
   Genes: WP_093617841.1

Glutathione metabolism
1. Glutathione peridoxase, EC 1.11.1.9
   2 Reduced glutathione + Hydrogen peroxide → Oxidized glutathione + 2 H2O  (cytosol)
   Genes: WP_093610715.1
2. Glutathione hydralase (periplasmic), EC 3.4.19, 3.4.19.13
   Reduced glutathione + H2O → Cys-Gly + L-Glutamate  (cytosol)
   Genes: WP_093618820.1

Channel-type facilitator
1. Potassium transport out via proton antiport
   Potassium [cytosol] + H+ [extracellular space] → H+ [cytosol] + Potassium [extracellular space]
   Genes: WP_093620463.1 or WP_093620464.1 or WP_093620465.1 or WP_093620468.1 or WP_093620718.1
2. Nitrite transport, extracellular
   Nitrite [cytosol] → Nitrite [extracellular space]
   Genes: WP_093616320.1

Laminarine Metabolism
1. Laminaribiase
   H2O + Laminaribiose → 2 D-Glucose  (cytosol)
   Genes: WP_093610159.1 or WP_093616458.1
2. Laminarinase (extracellular)
   14 H2O + Laminarin (n=30 repeat units, beta -1,3 glc) → 15 Laminaribiose  (extracellular space)
   Genes: WP_093622031.1

Inositol phosphate metabolism
1. Myo Inositol 1 phosphate synthase, EC 5.5.1.4
   D-Glucose 6-phosphate → 1D-myo-Inositol 1-phosphate  (cytosol)
   Genes: WP_093611505.1 or WP_093620848.1 or WP_093621494.1

Inositol Metabolism
1. Methylmalonate-semialdehyde dehydrogenase (malonic semialdehyde), EC 1.2.1.27
   CoA + Malonate semialdehyde + NAD+ → Acetyl-CoA + CO2 + NADH  (cytosol)
   Genes: WP_093616494.1

Sugar Metabolism
1. MOTS
   Maltoheptaose → Maltooligosyltrehalose  (cytosol)
   Genes: WP_093614106.1
2. MOTH
   H2O + Maltooligosyltrehalose → Maltopentaose + Trehalose  (cytosol)
   Genes: WP_093614104.1

NAD Metabolism
1. Nicotinate-mononucleotide adenylyltransferase, EC 6.3.5.1
   ATP + Deamino-NAD+ + L-Glutamine + H2O → AMP + L-Glutamate + H+ + NAD+ + Diphosphate  (cytosol)
   Genes: WP_093610941.1
2. Purine nucleoside phosphorylase, EC 2.4.2.1
   Phosphate + N Ribosylnicotinamide C11H15N2O5 ⇌ H+ + Nicotinamide + Alpha-D-Ribose 1-phosphate  (cytosol)
   Genes: WP_093622409.1

Nicotinate and nicotinamide metabolism
1. NAPRTase, EC 2.4.2.11
   H+ + Nicotinate + 5-Phospho-alpha-D-ribose 1-diphosphate → Nicotinate D-ribonucleotide + Diphosphate  (cytosol)
   Genes: WP_093620428.1

Purine metabolism
1. Nucleoside diphosphate kinase  ATPIDP, EC 2.7.4.6
   ATP + IDP → ADP + ITP  (cytosol)
   Genes: WP_043526307.1 or WP_093611403.1

Other
1. Ammomnium proton dissociation
   H+ + Ammonia ⇌ Ammonium  (cytosol)
   Genes: none (spontaneous)

Biomass and maintenance functions
1. Nucleoside-triphosphatase (ATP), EC 3.6.4.9
   ATP + H2O → ADP + H+ + Phosphate  (cytosol)
   Genes: WP_093619143.1 or WP_093619486.1 or WP_093620723.1
2. ATP maintenance requirement, EC 3.6.1.15, 3.6.1.3, 3.6.1.5
   ATP + H2O → ADP + H+ + Phosphate  (cytosol)
   Genes: none (spontaneous)

Gluconeogenesis
1. Pyruvate dehydrogenase (lipoamide), EC 1.2.4.1
   H+ + Pyruvate + Lipoamide → CO2 + S-Acetyldihydrolipoamide  (cytosol)
   Genes: WP_093611557.1 and WP_093612407.1
2. Pyruvate dehydrogenase (dihydrolipoamide) reversible, EC 2.3.1.12
   CoA + S-Acetyldihydrolipoamide ⇌ Acetyl-CoA + Dihydrolipoamide  (cytosol)
   Genes: WP_093611559.1

Respiration
1. Polyphosphate kinase
   ATP + Diphosphate → ADP + Inorganic triphosphate  (cytosol)
   Genes: WP_093621728.1 or WP_093622200.1
2. Polyphosphate kinase
   ATP + Phosphate → ADP + Diphosphate  (cytosol)
   Genes: WP_093621728.1

CoA Biosynthesis
1. 4'-Phosphopantothenate:L-cysteine ligase, EC 6.3.2.5
   D-4'-Phosphopantothenate + ATP + L-Cysteine → N-((R)-4-Phosphopantothenoyl)-L-cysteine + AMP + H+ + Diphosphate  (cytosol)
   Genes: WP_093613814.1

Vitamin B6 metabolism
1. Pyridoxine oxidase, EC 1.4.3.5
   O2 + Pyridoxine → Hydrogen peroxide + Pyridoxal  (cytosol)
   Genes: WP_093618713.1 or WP_093620160.1

Pyridoxine Metabolism
1. Pyridoxal oxidase, EC 1.4.3.5
   2 Hydrogen peroxide + Pyridoxamine → 2 H2O + Ammonium + 0.5 O2 + Pyridoxal  (cytosol)
   Genes: WP_093620160.1

ATP-driven transport
1. Raffinose transport via ABC system (import)
   ATP [cytosol] + H2O [cytosol] + Raffinose [extracellular space] → ADP [cytosol] + H+ [cytosol] + Phosphate [cytosol] + Raffinose [cytosol]
   Genes: WP_093613886.1 and WP_093621698.1 and WP_093621734.1

Secondary transporters
1. D sorbitol transport in via proton symport
   H+ [extracellular space] + D-Sorbitol [extracellular space] → H+ [cytosol] + D-Sorbitol [cytosol]

Cofactor Metabolism
1. SHCHF2
   Fe2+ + Sirohydrochlorin 2 → 2 H+ + Siroheme  (cytosol)
   Genes: WP_093620386.1

Glycogen and sucrose metabolism
1. Sucrose phosphate synthase, EC 2.4.1.14
   D-Fructose 6-phosphate + UDPglucose → H+ + Sucrose 6-phosphate + UDP  (cytosol)
2. Sucrose-phosphate phosphatase, EC 3.1.3.24
   H2O + Sucrose 6-phosphate → Phosphate + Sucrose  (cytosol)
   Genes: WP_093619782.1

Oxidoreduction of electron transfer metabolites
1. Succinyl-coA reductase (NADPH), EC 1.2.1.76
   H+ + NADPH + Succinyl-CoA ⇌ CoA + NADP+ + Succinic semialdehyde  (cytosol)
   Genes: WP_093616276.1

Lipopolysaccharide biosynthesis
1. DTDP-4-dehydrorhamnose reductase, EC 1.1.1.133
   DTDP-L-rhamnose + NADP+ ⇌ DTDP-4-dehydro-6-deoxy-L-mannose + H+ + NADPH  (cytosol)
   Genes: WP_093609600.1

Cofactor and Prosthetic Group Metabolism
1. Hydrogen peroxide reductase (thioredoxin), EC 1.11.1.16
   Hydrogen peroxide + Reduced thioredoxin → 2 H2O + Oxidized thioredoxin  (cytosol)
   Genes: (WP_093617149.1 and WP_093620281.1) or (WP_093620281.1 and WP_093621472.1)

Tryptophan metabolism
1. Tryptophan transaminase, EC 2.6.1.27
   2-Oxoglutarate + L-Tryptophan ⇌ L-Glutamate + Indolepyruvate  (cytosol)
   Genes: WP_093612137.1 or WP_093620567.1 or WP_093621475.1

Aminosugar metabolism
1. UDP-N-acetyl-D-glucosamine 2-epimerase (Hydrolysis), EC 5.1.3.7
   H2O + UDP-N-acetyl-D-glucosamine → N-Acetyl-D-mannosamine + H+ + UDP  (cytosol)
   Genes: WP_093622391.1

Transport, ABC system
1. Urea transport via ABC system (periplasm)
   ATP [cytosol] + H2O [cytosol] + Urea [periplasm] → ADP [cytosol] + H+ [cytosol] + Phosphate [cytosol] + Urea [cytosol]
   Genes: WP_093610521.1 and WP_093611045.1 and WP_093611047.1 and WP_093611049.1 and WP_093611051.1